A KEGG organism pathway
Organism: Sulfuricella denitrificans (Prokaryotes > Bacteria > Betaproteobacteria > Sulfuricella)
Projected from a reference pathway through KEGG orthologs, so not all of it need apply to this organism.

## Reaction sequence 1
1. L-Aspartate => 4-Phospho-L-aspartate. ATP + L-Aspartate <=> ADP + 4-Phospho-L-aspartate (R00480, EC 2.7.2.4). Catalysed by aspartate kinase: SCD_n01062.
2. 4-Phospho-L-aspartate => L-Aspartate 4-semialdehyde. L-Aspartate 4-semialdehyde + Orthophosphate + NADP+ <=> 4-Phospho-L-aspartate + NADPH + H+ (R02291, EC 1.2.1.11). Catalysed by aspartate-semialdehyde dehydrogenase: SCD_n00876.
3. L-Aspartate 4-semialdehyde => (2S,4S)-4-Hydroxy-2,3,4,5-tetrahydrodipicolinate. L-Aspartate 4-semialdehyde + Pyruvate <=> (2S,4S)-4-Hydroxy-2,3,4,5-tetrahydrodipicolinate + H2O (R10147, EC 4.3.3.7). Catalysed by 4-hydroxy-tetrahydrodipicolinate synthase: SCD_n01243.
4. (2S,4S)-4-Hydroxy-2,3,4,5-tetrahydrodipicolinate => 2,3,4,5-Tetrahydrodipicolinate. 2,3,4,5-Tetrahydrodipicolinate + NAD+ + H2O <=> (2S,4S)-4-Hydroxy-2,3,4,5-tetrahydrodipicolinate + NADH + H+ (R04198, EC 1.17.1.8). Catalysed by 4-hydroxy-tetrahydrodipicolinate reductase: dapB (SCD_n00917). Alternatively: 2,3,4,5-Tetrahydrodipicolinate + NADP+ + H2O <=> (2S,4S)-4-Hydroxy-2,3,4,5-tetrahydrodipicolinate + NADPH + H+ (R04199, EC 1.17.1.8). Catalysed by 4-hydroxy-tetrahydrodipicolinate reductase: dapB.
5. 2,3,4,5-Tetrahydrodipicolinate => N-Succinyl-2-L-amino-6-oxoheptanedioate. Succinyl-CoA + 2,3,4,5-Tetrahydrodipicolinate + H2O <=> CoA + N-Succinyl-2-L-amino-6-oxoheptanedioate (R04365, EC 2.3.1.117). Catalysed by 2,3,4,5-tetrahydropyridine-2,6-dicarboxylate N-succinyltransferase: SCD_n01678.
6. N-Succinyl-2-L-amino-6-oxoheptanedioate <=> N-Succinyl-LL-2,6-diaminoheptanedioate. N-Succinyl-LL-2,6-diaminoheptanedioate + 2-Oxoglutarate <=> N-Succinyl-2-L-amino-6-oxoheptanedioate + L-Glutamate (R04475, EC 2.6.1.17). Catalysed by acetylornithine/N-succinyldiaminopimelate aminotransferase: SCD_n02184; N-succinyldiaminopimelate aminotransferase: dapC (SCD_n01677).
7. N-Succinyl-LL-2,6-diaminoheptanedioate => LL-2,6-Diaminoheptanedioate. N-Succinyl-LL-2,6-diaminoheptanedioate + H2O <=> Succinate + LL-2,6-Diaminoheptanedioate (R02734, EC 3.5.1.18). Catalysed by succinyl-diaminopimelate desuccinylase: SCD_n01486.
8. LL-2,6-Diaminoheptanedioate <=> meso-2,6-Diaminoheptanedioate (R02735, EC 5.1.1.7). Catalysed by diaminopimelate epimerase: SCD_n00311.
9. meso-2,6-Diaminoheptanedioate => L-Lysine. meso-2,6-Diaminoheptanedioate <=> L-Lysine + CO2 (R00451, EC 4.1.1.20). Catalysed by diaminopimelate decarboxylase: SCD_n00173.

## Further reactions
meso-2,6-Diaminoheptanedioate => UDP-N-acetylmuramoyl-L-alanyl-gamma-D-glutamyl-meso-2,6-diaminopimelate. ATP + UDP-N-acetylmuramoyl-L-alanyl-D-glutamate + meso-2,6-Diaminoheptanedioate <=> ADP + Orthophosphate + UDP-N-acetylmuramoyl-L-alanyl-gamma-D-glutamyl-meso-2,6-diaminopimelate (R02788, EC 6.3.2.13). Catalysed by UDP-N-acetylmuramoyl-L-alanyl-D-glutamate--2,6-diaminopimelate ligase: SCD_n02490.
UDP-N-acetylmuramoyl-L-alanyl-gamma-D-glutamyl-meso-2,6-diaminopimelate => UDP-N-acetylmuramoyl-L-alanyl-D-glutamyl-6-carboxy-L-lysyl-D-alanyl-D-alanine. ATP + UDP-N-acetylmuramoyl-L-alanyl-gamma-D-glutamyl-meso-2,6-diaminopimelate + D-Alanyl-D-alanine <=> ADP + Orthophosphate + UDP-N-acetylmuramoyl-L-alanyl-D-glutamyl-6-carboxy-L-lysyl-D-alanyl-D-alanine (R04617, EC 6.3.2.10). Catalysed by UDP-N-acetylmuramoyl-tripeptide--D-alanyl-D-alanine ligase: SCD_n02489.
L-Homoserine <=> L-Aspartate 4-semialdehyde. L-Homoserine + NAD+ <=> L-Aspartate 4-semialdehyde + NADH + H+ (R01773, EC 1.1.1.3). Catalysed by homoserine dehydrogenase: SCD_n01128.
L-Homoserine <=> L-Aspartate 4-semialdehyde. L-Homoserine + NADP+ <=> L-Aspartate 4-semialdehyde + NADPH + H+ (R01775, EC 1.1.1.3). Catalysed by homoserine dehydrogenase: SCD_n01128.

Name of this pathway: Lysine biosynthesis - Sulfuricella denitrificans
KEGG pathway sdr00300
Class: Metabolism > Amino acid metabolism

## Modules complete in this genome
Lysine biosynthesis, succinyl-DAP pathway, aspartate => lysine (M00016)
